MapMan bin: Protein homeostasis > ubiquitin-proteasome system > ubiquitin-fold protein conjugation > Cullin-based ubiquitylation complexes > SKP1-CUL1-FBX (SCF) E3 ubiquitin ligase complexes > target protein binding component SKP1/ASK1
Species: Beta vulgaris
Database: MapMan bin assignment (PLAZA 5.0)
Identifier: 19.2.2.8.1.2
Parent bin: Protein homeostasis > ubiquitin-proteasome system > ubiquitin-fold protein conjugation > Cullin-based ubiquitylation complexes > SKP1-CUL1-FBX (SCF) E3 ubiquitin ligase complexes

Genes assigned to this bin (13):
EL10Ac1g00409 EL10Ac1g00870 EL10Ac1g02143 EL10Ac1g02145 EL10Ac2g03660 EL10Ac2g03728 EL10Ac3g05597 EL10Ac3g05703 EL10Ac5g12366 EL10Ac6g15161 EL10Ac7g16894 EL10Ac7g16896 EL10Ac9g21374
